Organism: Rhodoferax sediminis. Proteins placed by automatic annotation (unreviewed entries).

Member: diacylglycerol O-acyltransferase (EC 2.3.1.20). Genes: EUB48_18975 (A0A515DFH5), EUB48_19115 (A0A515DFK4)
  an acyl-CoA + a 1,2-diacyl-sn-glycerol = a triacyl-sn-glycerol + CoA [RHEA:10868]

Pathway: triacylglycerol biosynthesis (glycerolipid metabolism) in Rhodoferax sediminis.
